Organism: Homo sapiens

Components:
- AKR1C3 (Aldo-keto reductase family 1 member C3, UniProt P42330)
- AKR1D1 (Aldo-keto reductase family 1 member D1, UniProt P51857)
- AKR1C2 (Aldo-keto reductase family 1 member C2, UniProt P52895)
- AKR1C1 (Aldo-keto reductase family 1 member C1, UniProt Q04828)

hu.MAP: huMAP3_01225.1
Evidence: machine learning method evidence used in automatic assertion (ECO:0008004)

Complex: Predicted complex AKR1C1-AKR1C2-AKR1C3-AKR1D1
Complex Portal accession: CPX-17234